Organism: Arabidopsis thaliana
Source: AraCyc 15.0
This pathway was predicted computationally in this organism.

Reaction steps:
1. UDP-α-D-glucose + scopoletin => H+ + scopolin + UDP (EC 2.4.1.128)
   enzyme: UDP-glucose:scopoletin O-β-D-glucosyltransferase, encoded by UGT71C1 (AT2G29750.1); evidence: computational
   enzyme: scopoletin glucosyltransferase, encoded by UGT71C3 (AT1G07260.1); evidence: computational

Genes (2): UGT71C1, UGT71C3

The pathway described above is: scopolin biosynthesis

Identifier: PWY4FS-10
Pathway class: Coumarin Biosynthesis
Evidence: computational

Summary:
Supporting evidence for this pathway in Arabidopsis thaliana col: Enzyme(s) that catalyzes one or more of the key reactions in this pathway were predicted in Arabidopsis thaliana col. 

Summary from MetaCyc:
